MapMan bin: Protein modification > phosphorylation > TKL protein kinase superfamily > LRR-XIII protein kinase families
Species: Zoysia japonica ssp. nagirizaki
Database: MapMan bin assignment (PLAZA 5.0)
Identifier: 18.4.1.13
Parent bin: Protein modification > phosphorylation > TKL protein kinase superfamily
Child terms with annotated genes: Protein modification > phosphorylation > TKL protein kinase superfamily > LRR-XIII protein kinase families > protein kinase (LRR-XIIIa) (1)

Protein modification > phosphorylation > TKL protein kinase superfamily > LRR-XIII protein kinase families > protein kinase (LRR-XIIIa) (1):
Zjn_sc00002.1.g06900.1.sm.mkhc
